One subsystem of cokagem C.okamuranus carotenoid curated, a genome-scale metabolic model of Cladosiphon okamuranus: 8 reactions and 19 genes.

- H2O + oxygen + (R)-noradrenaline -> ammonium + 3,4-dihydroxyphenylglycolaldehyde + hydrogen peroxide in the cytosol. noradrenaline oxidase, encoded by g8883.t1.
- 3,4-dihydroxyphenylglycolaldehyde + NADH + H+ -> 3,4-dihydroxyphenylglycol + NAD+ in the cytosol. alcohol dehydrogenase (NAD), encoded by (g13589.t1) or (g9445.t1) or (g16254.t1) or (g13009.t1) or (g13009.t2) or (g7136.t1) or (g5329.t1).
- 3,4-dihydroxyphenylglycolaldehyde + NAD+ + H2O -> 3,4-dihydroxymandelate + NADH + 2 H+ in the cytosol. aldehyde dehydrogenase (NAD), encoded by (g13104.t1) or (g6884.t1) or (g12290.t1) or (g17510.t1) or (g5640.t1) or (g7349.t2) or (g7337.t1) or (g6074.t1) or (g13273.t1) or (g7349.t1) or (g7349.t3).
- H2O + oxygen + (R)-adrenaline -> hydrogen peroxide + methylamine + 3,4-dihydroxyphenylglycolaldehyde in the cytosol. adrenaline oxidase, encoded by g8883.t1.
- normetanephrine + H2O + oxygen -> hydrogen peroxide + 3-methoxy-4-hydroxyphenylglycolaldehyde + ammonium in the cytosol. normetanephrine oxidase, encoded by g8883.t1.
- 3-methoxy-4-hydroxyphenylglycol + NAD+ <-> 3-methoxy-4-hydroxyphenylglycolaldehyde + NADH + H+ in the cytosol. 3,4-dihydroxyphenylglycol dehydrogenase, encoded by (g13589.t1) or (g9445.t1) or (g16254.t1) or (g13009.t1) or (g7136.t1) or (g13009.t2) or (g5329.t1).
- 3-methoxy-4-hydroxyphenylglycolaldehyde + NAD+ + H2O -> vanillyl mandelate + NADH + 2 H+ in the cytosol. aldehyde dehydrogenase (NAD), encoded by (g13104.t1) or (g6884.t1) or (g5640.t1) or (g12290.t1) or (g17510.t1) or (g7349.t2) or (g7337.t1) or (g6074.t1) or (g13273.t1) or (g7349.t1) or (g7349.t3).
- metanephrine + H2O + oxygen -> 3-methoxy-4-hydroxyphenylglycolaldehyde + methylamine + hydrogen peroxide in the cytosol. metanephrine oxidase, encoded by g8883.t1.

Subsystem: noradrenaline and adrenaline degradation